Pathway: Lipoic acid metabolism - Mangrovimonas sp. YM274
KEGG pathway mang00785
Organism: Mangrovimonas sp. YM274 (Prokaryotes > Bacteria > Bacteroidota > Mangrovimonas)
Projected from a reference pathway through KEGG orthologs, so not all of it need apply to this organism.
Class: Metabolism > Metabolism of cofactors and vitamins

## Pyruvate oxidation, pyruvate => acetyl-CoA (module M00307, complete in this genome)
Step 1: Pyruvate + Thiamin diphosphate => 2-(alpha-Hydroxyethyl)thiamine diphosphate. Pyruvate + Thiamin diphosphate <=> 2-(alpha-Hydroxyethyl)thiamine diphosphate + CO2 (R00014, EC 1.2.4.1). Catalysed by pyruvate dehydrogenase E1 component subunit alpha: pdhA (RBH95_04665); pyruvate dehydrogenase E1 component subunit beta: RBH95_03885.
Step 2: 2-(alpha-Hydroxyethyl)thiamine diphosphate + Enzyme N6-(lipoyl)lysine <=> [Dihydrolipoyllysine-residue acetyltransferase] S-acetyldihydrolipoyllysine + Thiamin diphosphate (R03270, EC 1.2.4.1). Catalysed by pyruvate dehydrogenase E1 component subunit alpha: pdhA; pyruvate dehydrogenase E1 component subunit beta: RBH95_03885.
Step 3: [Dihydrolipoyllysine-residue acetyltransferase] S-acetyldihydrolipoyllysine => Acetyl-CoA + Enzyme N6-(dihydrolipoyl)lysine. Acetyl-CoA + Enzyme N6-(dihydrolipoyl)lysine <=> CoA + [Dihydrolipoyllysine-residue acetyltransferase] S-acetyldihydrolipoyllysine (R02569, EC 2.3.1.12). Catalysed by pyruvate dehydrogenase E2 component (dihydrolipoyllysine-residue acetyltransferase): RBH95_04670.
  Alternative to steps 1-3: Pyruvate => Acetyl-CoA. Pyruvate + CoA + NAD+ <=> Acetyl-CoA + CO2 + NADH + H+ (R00209, EC 1.2.1.104). Catalysed by pyruvate dehydrogenase E1 component subunit alpha: pdhA; pyruvate dehydrogenase E1 component subunit beta: RBH95_03885; dihydrolipoyl dehydrogenase: lpdA (RBH95_08405), lpdA (RBH95_10405); pyruvate dehydrogenase E2 component (dihydrolipoyllysine-residue acetyltransferase): RBH95_04670.
Step 4: Enzyme N6-(dihydrolipoyl)lysine <=> Enzyme N6-(lipoyl)lysine. Enzyme N6-(dihydrolipoyl)lysine + NAD+ <=> Enzyme N6-(lipoyl)lysine + NADH + H+ (R07618, EC 1.8.1.4). Catalysed by dihydrolipoyl dehydrogenase: lpdA.

## Lipoic acid biosynthesis, plants and bacteria, octanoyl-ACP => dihydrolipoyl-E2/H (module M00881, complete in this genome)
Step 1: Octanoyl-[acp] => [Lipoyl-carrier protein E2]-N6-octanoyl-L-lysine. Octanoyl-[acp] + Lipoyl-carrier protein E2 <=> [Lipoyl-carrier protein E2]-N6-octanoyl-L-lysine + Acyl-carrier protein (R12427, EC 2.3.1.181). Catalysed by lipoyl(octanoyl) transferase: lipB (RBH95_04505).
Step 2: [Lipoyl-carrier protein E2]-N6-octanoyl-L-lysine => Enzyme N6-(dihydrolipoyl)lysine. [Lipoyl-carrier protein E2]-N6-octanoyl-L-lysine + [Fe-S] cluster scaffold protein carrying a [4Fe-4S]2+ cluster + 2 S-Adenosyl-L-methionine + 2 Reduced [2Fe-2S] ferredoxin + 8 H+ <=> Enzyme N6-(dihydrolipoyl)lysine + [Fe-S] cluster scaffold protein + 2 Hydrogen sulfide + 4 Fe2+ + 2 L-Methionine + 2 5'-Deoxyadenosine + 2 Oxidized [2Fe-2S] ferredoxin (R12423, EC 2.8.1.8). Catalysed by lipoyl synthase: lipA (RBH95_14540).
Step 3: From the substrate of step 1: Octanoyl-[acp] => [Glycine cleavage system H]-N6-octanoyl-L-lysine. Octanoyl-[acp] + Glycine cleavage system H <=> [Glycine cleavage system H]-N6-octanoyl-L-lysine + Acyl-carrier protein (R12428, EC 2.3.1.181). Catalysed by lipoyl(octanoyl) transferase: lipB.
Step 4: [Glycine cleavage system H]-N6-octanoyl-L-lysine => Dihydrolipoylprotein. [Glycine cleavage system H]-N6-octanoyl-L-lysine + [Fe-S] cluster scaffold protein carrying a [4Fe-4S]2+ cluster + 2 S-Adenosyl-L-methionine + 2 Reduced [2Fe-2S] ferredoxin + 8 H+ <=> Dihydrolipoylprotein + [Fe-S] cluster scaffold protein + 2 Hydrogen sulfide + 4 Fe2+ + 2 L-Methionine + 2 5'-Deoxyadenosine + 2 Oxidized [2Fe-2S] ferredoxin (R12424, EC 2.8.1.8). Catalysed by lipoyl synthase: lipA.

## Glycine cleavage system (module M00621, complete in this genome)
Step 1: Glycine + Lipoylprotein <=> [Protein]-S8-aminomethyldihydrolipoyllysine + CO2 (R03425, EC 1.4.4.2). Catalysed by glycine cleavage system P protein (glycine dehydrogenase): gcvP (RBH95_04755).
Step 2: [Protein]-S8-aminomethyldihydrolipoyllysine + Tetrahydrofolate <=> Dihydrolipoylprotein + 5,10-Methylenetetrahydrofolate + Ammonia (R04125, EC 2.1.2.10). Catalysed by glycine cleavage system T protein (aminomethyltransferase): gcvT (RBH95_09980).
Step 3: Dihydrolipoylprotein <=> Lipoylprotein. Dihydrolipoylprotein + NAD+ <=> Lipoylprotein + NADH + H+ (R03815, EC 1.8.1.4). Catalysed by dihydrolipoyl dehydrogenase: lpdA.
Step 4: From the substrate of step 2: Glycine + Tetrahydrofolate => Ammonia + 5,10-Methylenetetrahydrofolate. Glycine + Tetrahydrofolate + NAD+ <=> 5,10-Methylenetetrahydrofolate + Ammonia + CO2 + NADH + H+ (R01221, EC 1.4.1.27). Catalysed by glycine cleavage system P protein (glycine dehydrogenase): gcvP; dihydrolipoyl dehydrogenase: lpdA; glycine cleavage system T protein (aminomethyltransferase): gcvT; glycine cleavage system H protein: gcvH (RBH95_03290).

## Further reactions
  2-Oxoglutarate + Thiamin diphosphate => 3-Carboxy-1-hydroxypropyl-ThPP. 2-Oxoglutarate + Thiamin diphosphate <=> 3-Carboxy-1-hydroxypropyl-ThPP + CO2 (R00621, EC 1.2.4.2). Catalysed by 2-oxoglutarate dehydrogenase E1 component: RBH95_16015.
  3-Carboxy-1-hydroxypropyl-ThPP + Enzyme N6-(lipoyl)lysine <=> [Dihydrolipoyllysine-residue succinyltransferase] S-succinyldihydrolipoyllysine + Thiamin diphosphate (R03316, EC 1.2.4.2). Catalysed by 2-oxoglutarate dehydrogenase E1 component: RBH95_16015.
  Links Thiamin diphosphate + 3-Methyl-2-oxobutanoic acid and 2-Methyl-1-hydroxypropyl-ThPP. 3-Methyl-2-oxobutanoic acid + Thiamin diphosphate <=> 2-Methyl-1-hydroxypropyl-ThPP + CO2 (R07599, EC 1.2.4.4). Catalysed by 2-oxoisovalerate dehydrogenase E1 component: RBH95_04425, RBH95_09400.
  Links 2-Methyl-1-hydroxypropyl-ThPP + Enzyme N6-(lipoyl)lysine and Thiamin diphosphate + [Dihydrolipoyllysine-residue (2-methylpropanoyl)transferase] S-(2-methylpropanoyl)dihydrolipoyllysine. 2-Methyl-1-hydroxypropyl-ThPP + Enzyme N6-(lipoyl)lysine <=> [Dihydrolipoyllysine-residue (2-methylpropanoyl)transferase] S-(2-methylpropanoyl)dihydrolipoyllysine + Thiamin diphosphate (R07600, EC 1.2.4.4). Catalysed by 2-oxoisovalerate dehydrogenase E1 component: RBH95_04425, RBH95_09400.
  Links Thiamin diphosphate + 4-Methyl-2-oxopentanoate and 3-Methyl-1-hydroxybutyl-ThPP. 4-Methyl-2-oxopentanoate + Thiamin diphosphate <=> 3-Methyl-1-hydroxybutyl-ThPP + CO2 (R07601, EC 1.2.4.4). Catalysed by 2-oxoisovalerate dehydrogenase E1 component: RBH95_04425, RBH95_09400.
  Links 3-Methyl-1-hydroxybutyl-ThPP + Enzyme N6-(lipoyl)lysine and Thiamin diphosphate + [Dihydrolipoyllysine-residue (2-methylpropanoyl)transferase] S-(3-methylbutanoyl)dihydrolipoyllysine. 3-Methyl-1-hydroxybutyl-ThPP + Enzyme N6-(lipoyl)lysine <=> [Dihydrolipoyllysine-residue (2-methylpropanoyl)transferase] S-(3-methylbutanoyl)dihydrolipoyllysine + Thiamin diphosphate (R07602, EC 1.2.4.4). Catalysed by 2-oxoisovalerate dehydrogenase E1 component: RBH95_04425, RBH95_09400.
  Links Thiamin diphosphate + (S)-3-Methyl-2-oxopentanoic acid and 2-Methyl-1-hydroxybutyl-ThPP. (S)-3-Methyl-2-oxopentanoic acid + Thiamin diphosphate <=> 2-Methyl-1-hydroxybutyl-ThPP + CO2 (R07603, EC 1.2.4.4). Catalysed by 2-oxoisovalerate dehydrogenase E1 component: RBH95_04425, RBH95_09400.
  Links 2-Methyl-1-hydroxybutyl-ThPP + Enzyme N6-(lipoyl)lysine and Thiamin diphosphate + [Dihydrolipoyllysine-residue (2-methylpropanoyl)transferase] S-(2-methylbutanoyl)dihydrolipoyllysine. 2-Methyl-1-hydroxybutyl-ThPP + Enzyme N6-(lipoyl)lysine <=> [Dihydrolipoyllysine-residue (2-methylpropanoyl)transferase] S-(2-methylbutanoyl)dihydrolipoyllysine + Thiamin diphosphate (R07604, EC 1.2.4.4). Catalysed by 2-oxoisovalerate dehydrogenase E1 component: RBH95_04425, RBH95_09400.
  [Dihydrolipoyllysine-residue succinyltransferase] S-glutaryldihydrolipoyllysine => Enzyme N6-(dihydrolipoyl)lysine + Glutaryl-CoA. Glutaryl-CoA + Enzyme N6-(dihydrolipoyl)lysine <=> CoA + [Dihydrolipoyllysine-residue succinyltransferase] S-glutaryldihydrolipoyllysine (R02571, EC 2.3.1.61). Catalysed by 2-oxoglutarate dehydrogenase E2 component (dihydrolipoamide succinyltransferase): RBH95_04415, RBH95_05345, odhB (RBH95_16010).
  [Dihydrolipoyllysine-residue succinyltransferase] S-succinyldihydrolipoyllysine => Succinyl-CoA + Enzyme N6-(dihydrolipoyl)lysine. Succinyl-CoA + Enzyme N6-(dihydrolipoyl)lysine <=> CoA + [Dihydrolipoyllysine-residue succinyltransferase] S-succinyldihydrolipoyllysine (R02570, EC 2.3.1.61). Catalysed by 2-oxoglutarate dehydrogenase E2 component (dihydrolipoamide succinyltransferase): RBH95_04415, RBH95_05345, odhB.

## Modules complete in this genome
  Glycine cleavage system (M00621)
  Pyruvate oxidation, pyruvate => acetyl-CoA (M00307)
  Lipoic acid biosynthesis, plants and bacteria, octanoyl-ACP => dihydrolipoyl-E2/H (M00881)
